Pentose phosphate pathway - Marinicellulosiphila megalodicopiae
KEGG pathway mmeg00030
Organism: Marinicellulosiphila megalodicopiae (Prokaryotes > Bacteria > other Gammaproteobacteria > Marinicellulosiphila)
Projected from a reference pathway through KEGG orthologs, so not all of it need apply to this organism.
Only part of this genome's gene assignments is listed here.
Class: Metabolism > Carbohydrate metabolism

## Reactions
beta-D-Glucose 6-phosphate => D-Glucono-1,5-lactone 6-phosphate. beta-D-Glucose 6-phosphate + NADP+ <=> D-Glucono-1,5-lactone 6-phosphate + NADPH + H+ (R02736, EC 1.1.1.363, 1.1.1.49). Catalysed by glucose-6-phosphate 1-dehydrogenase: TYM08_P1842.
beta-D-Glucose 6-phosphate => D-Glucono-1,5-lactone 6-phosphate. beta-D-Glucose 6-phosphate + NAD+ <=> D-Glucono-1,5-lactone 6-phosphate + NADH + H+ (R10907, EC 1.1.1.363). Catalysed by glucose-6-phosphate 1-dehydrogenase: TYM08_P1842.
D-Ribulose 5-phosphate <=> D-Ribose 5-phosphate. D-Ribose 5-phosphate <=> D-Ribulose 5-phosphate (R01056, EC 5.3.1.6). Catalysed by ribose 5-phosphate isomerase B: TYM08_P1020.
Sedoheptulose 7-phosphate + D-Glyceraldehyde 3-phosphate <=> D-Erythrose 4-phosphate + D-Fructose 6-phosphate (R08575, EC 2.2.1.2). Catalysed by transaldolase: TYM08_P1282.
D-Fructose 6-phosphate <=> alpha-D-Glucose 6-phosphate. alpha-D-Glucose 6-phosphate <=> D-Fructose 6-phosphate (R13199, EC 5.3.1.9). Catalysed by glucose-6-phosphate isomerase: TYM08_P0744.
alpha-D-Glucose 6-phosphate <=> beta-D-Glucose 6-phosphate (R02739, EC 5.3.1.9). Catalysed by glucose-6-phosphate isomerase: TYM08_P0744.
alpha-D-Glucose 6-phosphate <=> beta-D-Fructose 6-phosphate (R02740, EC 5.3.1.9). Catalysed by glucose-6-phosphate isomerase: TYM08_P0744.

## Modules complete in this genome
Pentose phosphate pathway, non-oxidative phase, fructose-6P => ribose-5P (M00007)
Entner-Doudoroff pathway, glucose-6P => glyceraldehyde-3P + pyruvate (M00008)
